AMP biosynthesis via de novo pathway in Planktothrix paucivesiculata PCC 9631

Class: Purine metabolism. Proteins placed by automatic annotation (unreviewed entries).

Sub-pathway: AMP from IMP
Step 1 of 2: adenylosuccinate synthase (EC 6.3.4.4). Genes: purA (PL9631_970111, A0A7Z9BZU3)
  IMP + L-aspartate + GTP = N(6)-(1,2-dicarboxyethyl)-AMP + GDP + phosphate + 2 H(+) [RHEA:15753]
Step 2 of 2: adenylosuccinate lyase (EC 4.3.2.2). Genes: purB (PL9631_1040030, A0A7Z9BFJ6)
  (2S)-2-[5-amino-1-(5-phospho-beta-D-ribosyl)imidazole-4-carboxamido]succinate = 5-amino-1-(5-phospho-beta-D-ribosyl)imidazole-4-carboxamide + fumarate [RHEA:23920]
  N(6)-(1,2-dicarboxyethyl)-AMP = fumarate + AMP [RHEA:16853]
